Nucleotide salvage pathway in Culturomica massiliensis DSM 103121
Subsystem of AGORA2 Culturomica massiliensis DSM 103121, a genome-scale metabolic model of Culturomica massiliensis DSM 103121, version 2.01. It holds 3 reactions and 2 genes.

1. Guanine Phosphoribosyltransferase (GUAPRT), EC 2.4.2.22, 2.4.2.7, 2.4.2.8
   Guanine + 5-Phospho-alpha-D-ribose 1-diphosphate => GMP + Diphosphate  (cytosol)
   Genes: BN8908_RS11220

2. Hypoxanthine Phosphoribosyltransferase (Hypoxanthine) (HXPRT), EC 2.4.2.8
   Hypoxanthine + 5-Phospho-alpha-D-ribose 1-diphosphate => IMP + Diphosphate  (cytosol)
   Genes: BN8908_RS11220

3. uracil phosphoribosyltransferase (UPPRT), EC 2.4.2.9
   5-Phospho-alpha-D-ribose 1-diphosphate + uracil => Diphosphate + UMP  (cytosol)
   Genes: BN8908_RS06095

Genes: BN8908_RS11220, BN8908_RS06095